Pathway: Sphingolipid metabolism - Streptomyces chartreusis
KEGG pathway scha00600
Organism: Streptomyces chartreusis (Prokaryotes > Bacteria > Actinomycetota > Streptomyces)
Genes are placed on KEGG's reference pathway by orthology. The organism may not use every step.
Class: Metabolism > Lipid metabolism

## Reactions
Digalactosylceramide => Galactosylceramide. Digalactosylceramide + H2O <=> Galactosylceramide + D-Galactose (R04019, EC 3.2.1.22). Catalysed by alpha-galactosidase: CP983_38450, CP983_00890, CP983_02185, CP983_02490, CP983_06370, CP983_22295.
Glucosylceramide => N-Acylsphingosine. Glucosylceramide + H2O <=> D-Glucose + N-Acylsphingosine (R01498, EC 3.2.1.45). Catalysed by glucosylceramidase: CP983_39795, CP983_12995.
Lactosylceramide => Glucosylceramide. Lactosylceramide + H2O <=> Glucosylceramide + D-Galactose (R03355, EC 3.2.1.23). Catalysed by beta-galactosidase: CP983_01000, CP983_03070, CP983_05035, CP983_07110, CP983_09360.
Gangliotriaosylceramide-II3 sulfate => Lactosylceramide sulfate. Gangliotriaosylceramide-II3 sulfate + H2O <=> Lactosylceramide sulfate + N-Acetyl-D-galactosamine (R12963, EC 3.2.1.52). Catalysed by hexosaminidase: CP983_43270, CP983_04925, CP983_16405, CP983_26540, CP983_27370.
GM4 => Galactosylceramide. Galactosylceramide + N-Acetylneuraminate <=> GM4 + H2O (R04018, EC 3.2.1.18). Catalysed by sialidase-1: CP983_41950, CP983_07710, CP983_29145, CP983_30925.
Globoside => alpha-D-Galactosyl-(1->4)-beta-D-galactosyl-(1->4)-beta-D-glucosyl-(1<->1)-ceramide. alpha-D-Galactosyl-(1->4)-beta-D-galactosyl-(1->4)-beta-D-glucosyl-(1<->1)-ceramide + N-Acetyl-D-galactosamine <=> Globoside + H2O (R04184, EC 3.2.1.52). Catalysed by hexosaminidase: CP983_43270, CP983_04925, CP983_16405, CP983_26540, CP983_27370.
alpha-D-Galactosyl-(1->4)-beta-D-galactosyl-(1->4)-beta-D-glucosyl-(1<->1)-ceramide => Lactosylceramide. alpha-D-Galactosyl-(1->4)-beta-D-galactosyl-(1->4)-beta-D-glucosyl-(1<->1)-ceramide + H2O <=> D-Galactose + Lactosylceramide (R03618, EC 3.2.1.22). Catalysed by alpha-galactosidase: CP983_38450, CP983_00890, CP983_02185, CP983_02490, CP983_06370, CP983_22295.
N-Acetyl-D-galactosaminyl-(N-acetylneuraminyl)-D-galactosyl-D-glucosylceramide => GM3. N-Acetyl-D-galactosaminyl-(N-acetylneuraminyl)-D-galactosyl-D-glucosylceramide + H2O <=> GM3 + N-Acetyl-D-galactosamine (R04586, EC 3.2.1.52). Catalysed by hexosaminidase: CP983_43270, CP983_04925, CP983_16405, CP983_26540, CP983_27370.
GM3 => Lactosylceramide. Lactosylceramide + N-Acetylneuraminate <=> GM3 + H2O (R03491, EC 3.2.1.18). Catalysed by sialidase-1: CP983_41950, CP983_07710, CP983_29145, CP983_30925.
GA2 => Lactosylceramide. GA2 + H2O <=> Lactosylceramide + N-Acetyl-D-galactosamine (R03492, EC 3.2.1.52). Catalysed by hexosaminidase: CP983_43270, CP983_04925, CP983_16405, CP983_26540, CP983_27370.
D-Glucosylsphingosine => Sphingosine. D-Glucosylsphingosine + H2O <=> D-Glucose + Sphingosine (R13178, EC 3.2.1.45). Catalysed by glucosylceramidase: CP983_39795, CP983_12995.
